Organism: Methanogenium organophilum DSM 3596, genome GCF_026684035.1 (Euryarchaeota); 2 of 8 orthologous groups of one pathway present.

- UbiE, Ubiquinone/menaquinone biosynthesis C-methylase UbiE/MenG (COG2226): OU421_RS01085 (WP_268186730.1, 193 aa), OU421_RS02180 (WP_268186962.1, 219 aa), OU421_RS06405 (WP_268187795.1, 203 aa), OU421_RS06935 (WP_268185345.1, 268 aa), OU421_RS07775 (WP_268185503.1, 280 aa), OU421_RS07860 (WP_268185521.1, 213 aa), OU421_RS08820 (WP_268185732.1, 196 aa), OU421_RS11795 (WP_268186301.1, 229 aa), OU421_RS11805 (WP_268186303.1, 248 aa), OU421_RS11920 (WP_268186325.1, 250 aa)
- BirA2, Biotin-protein ligase (COG0340; EC 6.3.4.15): OU421_RS01315 (WP_268186784.1, 326 aa)
Not found in this genome: CypX (COG2124), BioW (COG1424), BioF (COG0156), BioA (COG0161), BioD (COG0132), BioB (COG0502)

Pathway or system: Biotin biosynthesis.
